# Taurine and hypotaurine metabolism - Pseudomonas marincola
KEGG pathway pmao00430
Organism: Pseudomonas marincola (Prokaryotes > Bacteria > other Gammaproteobacteria > Pseudomonas)
Projected from a reference pathway through KEGG orthologs, so not all of it need apply to this organism.
Only part of this genome's gene assignments is listed here.
Class: Metabolism > Metabolism of other amino acids

[Phosphate acetyltransferase-acetate kinase pathway, acetyl-CoA => acetate (module M00579, complete in this genome)]
1. Acetyl-CoA <=> Acetyl phosphate. Acetyl-CoA + Orthophosphate <=> CoA + Acetyl phosphate (R00230, EC 2.3.1.8). Catalysed by phosphate acetyltransferase: pta (PMYSY11_0937); phosphate acetyltransferase: pta (PMYSY11_0848).
2. Acetyl phosphate <=> Acetate. ATP + Acetate <=> ADP + Acetyl phosphate (R00315, EC 2.7.2.1). Catalysed by acetate kinase: ackA (PMYSY11_0849).

[Further reactions]
* Sulfoacetaldehyde => Acetyl phosphate + Sulfite. Sulfoacetaldehyde + Orthophosphate <=> Acetyl phosphate + Sulfite (R05651, EC 2.3.3.15). Catalysed by sulfoacetaldehyde acetyltransferase: xsc (PMYSY11_0936).
* L-Glutamate => 2-Oxoglutarate. L-Glutamate + NAD+ + H2O <=> 2-Oxoglutarate + Ammonia + NADH + H+ (R00243, EC 1.4.1.2). Catalysed by glutamate dehydrogenase: gdhB (PMYSY11_2885).
* Taurine => 5-L-Glutamyl-taurine. (5-L-Glutamyl)-peptide + Taurine <=> Peptide + 5-L-Glutamyl-taurine (R01687, EC 2.3.2.2). Catalysed by gamma-glutamyltranspeptidase / glutathione hydrolase: PMYSY11_0294.
* Taurine + Pyruvate <=> Sulfoacetaldehyde + L-Alanine (R05652, EC 2.6.1.77). Catalysed by taurine-pyruvate aminotransferase: hpa_tpa (PMYSY11_0934).
* L-Alanine <=> Pyruvate. L-Alanine + NAD+ + H2O <=> Pyruvate + Ammonia + NADH + H+ (R00396, EC 1.4.1.1). Catalysed by alanine dehydrogenase: ald (PMYSY11_3957).

[Modules complete in this genome]
* Phosphate acetyltransferase-acetate kinase pathway, acetyl-CoA => acetate (M00579)
